Organism: Sitta europaea. Proteins placed by automatic annotation (unreviewed entries).

Member: diphosphomevalonate decarboxylase (EC 4.1.1.33). Genes: Mvd (SITEUR_R11087, A0A7L1UTI1)
  (R)-5-diphosphomevalonate + ATP = isopentenyl diphosphate + ADP + CO2 + phosphate [RHEA:23732]
Member: 7-dehydrocholesterol reductase (EC 1.3.1.21). Genes: Dhcr7 (SITEUR_R04282, A0A7L1V8K9)
  cholesterol + NADP(+) = 7-dehydrocholesterol + NADPH + H(+) [RHEA:23984]
  7-dehydrodesmosterol + NADPH + H(+) = desmosterol + NADP(+) [RHEA:46740]
Member: Delta(14)-sterol reductase (EC 1.3.1.70). Genes: Lbr (SITEUR_R09187, A0A7L1VH14)
  5alpha-cholest-8,14-dien-3beta-ol + NADPH + H(+) = 5alpha-cholest-8-en-3beta-ol + NADP(+) [RHEA:46456]
  4,4-dimethyl-8,14-cholestadien-3beta-ol + NADPH + H(+) = 4,4-dimethyl-5alpha-cholest-8-en-3beta-ol + NADP(+) [RHEA:46812]
  4,4-dimethyl-5alpha-cholesta-8,24-dien-3beta-ol + NADP(+) = 4,4-dimethyl-5alpha-cholesta-8,14,24-trien-3beta-ol + NADPH + H(+) [RHEA:18561]

Pathway: cholesterol biosynthesis (steroid biosynthesis) in Sitta europaea.
